Pathway: Ribosome biogenesis in eukaryotes - Phyllostomus hastatus (greater spear-nosed bat)
KEGG pathway phas03008
Organism: Phyllostomus hastatus (greater spear-nosed bat) (Eukaryotes > Animals > Mammals > Chiroptera)
The steps and any description are KEGG's general ones. This genome's genes are matched to them by orthology.
Class: Genetic Information Processing > Translation

[Genes]
POP1 (123833112): ribonucleases P/MRP protein subunit POP1 [K01164; EC 3.1.26.5]
123809122: small subunit 18S ribosomal RNA [K01979]
123809123: large subunit 28S/25S ribosomal RNA [K01982]
123809121: large subunit 5.8S ribosomal RNA [K01986]
CSNK2A2 (123805722): casein kinase II subunit alpha' [K03097; EC 2.7.11.1]
CSNK2A1 (123814757): casein kinase II subunit alpha [K03097; EC 2.7.11.1]
CSNK2B (123810368): casein kinase II subunit beta [K03115]
EIF6 (123814889): eukaryotic translation initiation factor 6 [K03264]
POP5 (123822089): ribonuclease P/MRP protein subunit POP5 [K03537; EC 3.1.26.5]
POP4 (123805867): ribonuclease P protein subunit p29 [K03538; EC 3.1.26.5]
RPP30 (123829122): ribonuclease P protein subunit p30 isoform X1 [K03539; EC 3.1.26.5]
DROSHA (123824785): ribonuclease 3 isoform X1 [K03685; EC 3.1.26.3]
GTPBP4 (123806802): GTP-binding protein 4 [K06943]
RIOK1 (123820750): serine/threonine-protein kinase RIO1 isoform X1 [K07178; EC 2.7.11.1]
RIOK2 (123824675): serine/threonine-protein kinase RIO2 [K07179; EC 2.7.11.1]
NMD3 (123827476): 60S ribosomal export protein NMD3 [K07562]
RAN (123823414): GTP-binding nuclear protein Ran [K07936]
RCL1 (123820032): RNA 3'-terminal phosphate cyclase-like protein isoform X1 [K11108]
GAR1 (123806836): H/ACA ribonucleoprotein complex subunit 1 [K11128]
NHP2 (123807859): H/ACA ribonucleoprotein complex subunit 2 [K11129]
NOP10 (123808297): H/ACA ribonucleoprotein complex subunit 3 [K11130]
DKC1 (123804928): H/ACA ribonucleoprotein complex subunit DKC1 [K11131; EC 5.4.99.-]
NOB1 (123805843): RNA-binding protein NOB1 [K11883]
XRN1 (123826849): 5'-3' exoribonuclease 1 isoform X1 [K12618; EC 3.1.13.-]
XRN2 (123814942): 5'-3' exoribonuclease 2 isoform X1 [K12619; EC 3.1.13.-]
SNU13 (123816149): NHP2-like protein 1 [K12845]
REXO2 (123818971): oligoribonuclease, mitochondrial [K13288; EC 3.1.-.-]
NXF3 (123805042): LOW QUALITY PROTEIN: nuclear RNA export factor 3 [K14284]
123805043: LOW QUALITY PROTEIN: nuclear RNA export factor 2-like [K14284]
123805051: LOW QUALITY PROTEIN: nuclear RNA export factor 2-like [K14284]
NXF1 (123829482): nuclear RNA export factor 1 [K14284]
NXT2 (123805238): NTF2-related export protein 2 isoform X1 [K14285]
NXT1 (123814729): NTF2-related export protein 1 [K14285]
XPO1 (123811635): exportin-1 [K14290]
123807823: small nucleolar RNA U3 [K14483]
123809521: small nucleolar RNA U3 [K14483]
123814380: small nucleolar RNA U3 [K14483]
123814382: small nucleolar RNA U3 [K14483]
123814607: small nucleolar RNA U3 [K14483]
123816589: small nucleolar RNA U3 [K14483]
123817827: small nucleolar RNA U3 [K14483]
123818188: small nucleolar RNA U3 [K14483]
123819483: small nucleolar RNA U3 [K14483]
123824786: small nucleolar RNA U3 [K14483]
123829163: small nucleolar RNA U3 [K14483]
123832386: small nucleolar RNA U3 [K14483]
123833403: small nucleolar RNA U3 [K14483]
123833404: small nucleolar RNA U3 [K14483]
NAT10 (123810193): RNA cytidine acetyltransferase [K14521; EC 2.3.1.-]
RPP38 (123831174): ribonuclease P protein subunit p38 [K14523; EC 3.1.26.5]
RPP25L (123820009): ribonuclease P protein subunit p25-like protein [K14525; EC 3.1.26.5]
RPP25 (123825233): ribonuclease P protein subunit p25 [K14525; EC 3.1.26.5]
123805646: ribonuclease P protein subunit p20-like [K14527; EC 3.1.26.5]
POP7 (123806392): ribonuclease P protein subunit p20 isoform X1 [K14527; EC 3.1.26.5]
RPP40 (123820811): ribonuclease P protein subunit p40 [K14530; EC 3.1.26.5]
EFL1 (123809757): elongation factor-like GTPase 1 [K14536; EC 3.6.5.-]
GNL2 (123831785): nucleolar GTP-binding protein 2 [K14537]
GNL3 (123814279): guanine nucleotide-binding protein-like 3 isoform X1 [K14538]
GNL3L (123814797): guanine nucleotide-binding protein-like 3-like protein [K14538]
LSG1 (123826910): large subunit GTPase 1 homolog isoform X1 [K14539; EC 3.6.1.-]
NOL6 (123820139): nucleolar protein 6 [K14544]
RRP7A (123816096): ribosomal RNA-processing protein 7 homolog A [K14545]
WDR43 (123822588): WD repeat-containing protein 43 [K14546]
UTP4 (123806065): U3 small nucleolar RNA-associated protein 4 homolog [K14548]
UTP15 (123824791): U3 small nucleolar RNA-associated protein 15 homolog isoform X1 [K14549]
HEATR1 (123833030): HEAT repeat-containing protein 1 isoform X1 [K14550]
WDR75 (123809283): WD repeat-containing protein 75 [K14552]
UTP18 (123817292): U3 small nucleolar RNA-associated protein 18 homolog [K14553]
WDR36 (123818148): WD repeat-containing protein 36 [K14554]
TBL3 (123807161): transducin beta-like protein 3 isoform X1 [K14555]
WDR3 (123804457): WD repeat-containing protein 3 [K14556]
UTP6 (123817650): U3 small nucleolar RNA-associated protein 6 homolog [K14557]
PWP2 (123827968): periodic tryptophan protein 2 homolog [K14558]
MPHOSPH10 (123809706): U3 small nucleolar ribonucleoprotein protein MPP10 [K14559]
IMP3 (123825294): U3 small nucleolar ribonucleoprotein protein IMP3 [K14560]
IMP4 (123818798): U3 small nucleolar ribonucleoprotein protein IMP4 [K14561]
TCOF1 (123810196): treacle protein isoform X1 [K14562]
FBLL1 (123810419): rRNA/tRNA 2'-O-methyltransferase fibrillarin-like protein 1 [K14563; EC 2.1.1.-]
FBL (123823803): rRNA 2'-O-methyltransferase fibrillarin isoform X1 [K14563; EC 2.1.1.-]
NOP56 (123814823): nucleolar protein 56 [K14564]
NOP58 (123824476): nucleolar protein 58 [K14565]
123804851: rRNA-processing protein FCF1 homolog [K14566]
FCF1 (123808247): rRNA-processing protein FCF1 homolog isoform X1 [K14566]
123816203: LOW QUALITY PROTEIN: U3 small nucleolar RNA-associated protein 14 homolog A-like [K14567]
UTP14A (123827814): U3 small nucleolar RNA-associated protein 14 homolog A [K14567]
EMG1 (123810600): ribosomal RNA small subunit methyltransferase NEP1 isoform X1 [K14568; EC 2.1.1.260]
BMS1 (123820973): ribosome biogenesis protein BMS1 homolog isoform X1 [K14569]
REXO1 (123813960): RNA exonuclease 1 homolog [K14570; EC 3.1.-.-]
REXO5 (123825424): LOW QUALITY PROTEIN: RNA exonuclease 5 [K14570; EC 3.1.-.-]
NVL (123805061): nuclear valosin-containing protein-like isoform X1 [K14571]
MDN1 (123821298): midasin isoform X1 [K14572]
RBM28 (123829816): RNA-binding protein 28 isoform X1 [K14573]
SBDS (123806452): ribosome maturation protein SBDS [K14574]
AFG2A (123814145): ATPase family protein 2 homolog isoform X1 [K14575]
AK6 (123824589): adenylate kinase isoenzyme 6 isoform X1 [K18532; EC 2.7.4.3]
